# Pathways of neurodegeneration - multiple diseases - Prionailurus viverrinus (fishing cat) (part 1 of 2)
KEGG pathway pviv05022
Organism: Prionailurus viverrinus (fishing cat) (Eukaryotes > Animals > Mammals > Carnivora)
Projected from a reference pathway through KEGG orthologs, so not all of it need apply to this organism.
Class: Human Diseases > Neurodegenerative disease

Neurodegeneration is generally defined as progressive, irreversible loss of neurons, which may affect either the peripheral or central nervous system (CNS). Neurodegenerative diseases (NDs) include highly debilitating illnesses, such as Alzheimer (AD), Parkinson disease (PD), amyotrophic lateral sclerosis, Huntington disease, spinocerebellar ataxias, and prion diseases (PrD). The hallmark event, which is thought to be at the root of these diseases, is the progressive accumulation of misfolded protein aggregates. Major basic processes include abnormal protein dynamics due to deficiency of the ubiquitin-proteosome-autophagy system, oxidative stress and free radical formation, endoplasmic reticulum stress, mitochondrial dysfunction and (secondary) disruptions of axonal transport.

Interactions and regulation (reference wiring, genes placed by orthology):
Key: -> activation, -| inhibition, => induced expression, =| repressed expression, --- binding, -+- dissociation, ..> indirect effect, -/- lost interaction, ... state change.
Protein --- UBA52 group (UBA52, RPS27A, UBB, UBC, 125171869 [RP-S27Ae], 125173522 [UBB_C])
PRNP -| the complex of PSMA6 group (PSMA6, PSMA2, PSMA4, PSMA8, PSMA7, PSMA5, PSMA1, PSMA3, PSMB6, PSMB7, PSMB3, PSMB2, PSMB5, PSMB1, PSMB4) + PSMC2 group (PSMC2, PSMC1, PSMC4, PSMC6, PSMC3, PSMC5, PSMD2, PSMD1, PSMD3, PSMD9, PSMD12, PSMD11, PSMD6, PSMD7, PSMD13, PSMD4, PSMD14, PSMD8, ADRM1, 125174427 [PSMC1], 125166458 [SHFM1])
SOD1/125162338 [SOD1] -| the complex of PSMA6 group + PSMC2 group
SNCA -| the complex of PSMA6 group + PSMC2 group
Amyloid beta protein 40/Amyloid beta protein 42 -| the complex of PSMA6 group + PSMC2 group
HTT -| the complex of PSMA6 group + PSMC2 group
TARDBP -> PSMA6 group (indirect effect)
Amyloid beta protein 40/Amyloid beta protein 42 -> CHRM1/CHRM3/CHRM5; GRIN1 group (GRIN1, GRIN2A, GRIN2B, GRIN2C, GRIN2D)
Amyloid beta protein 40/Amyloid beta protein 42 -> GRM5 (indirect effect)
CHRM1/CHRM3/CHRM5 -> GNAQ
GNAQ -> PLCB4 group (PLCB4, PLCB1, PLCB2, PLCB3, PLCG1)
PLCB4 group -> Diacylglycerol; D-myo-Inositol 1,4,5-trisphosphate
Diacylglycerol -> PRKCA/PRKCB/PRKCG
PRKCA/PRKCB/PRKCG -| TRPC3
D-myo-Inositol 1,4,5-trisphosphate -> ITPR1/ITPR2/ITPR3
GRM5 -> GNAQ
Acetylcholine -> CHRM1/CHRM3/CHRM5
SPTBN2 -| GRM1 (phosphorylation)
GRM1 -> GNAQ
UBE2L3/UBE2L6 --- UBA52 group
PRNP -> GRIN1 group (indirect effect)
PSEN1/PSEN2 -> ITPR1/ITPR2/ITPR3; RYR1/RYR2/RYR3
VAPB -| ATF6
ATF6 => DDIT3; HSPA5; XBP1
UBA1/UBA7 --- UBA52 group
L-Glutamate -> GRM5; GRIN1 group; GRIA1 group (GRIA1, GRIA2, GRIA3, GRIA4)
PDYN -> GRIN1 group
HTT -/- DLG4
DLG4 -> GRIN1 group
PRKN -> PLCB4 group
HTT -> ITPR1/ITPR2/ITPR3
ATXN2/ATXN2L/ATXN3 -> ITPR1/ITPR2/ITPR3
Calcium cation -> CALM3 group (CALM3, CALM2, CALM1, CALML4, CALML6, 125170921 [CALM], 125171182 [CALM])
CALM3 group -> PPP3CB group (PPP3CB, PPP3CC, PPP3CA, PPP3R2, PPP3R1)
PPP3CB group -> BAD (dephosphorylation)
BAD -> 125150988 [CYC] group (125150988 [CYC], 125161133 [CYC], 125169849 [CYC], 125170217 [CYC], 125171605 [CYC], 125175154 [CYC]) (indirect effect)
125150988 [CYC] group -> CASP9
CASP9 -> CASP3
SOD1/125162338 [SOD1] -| HSPA5
HSPA5 -| ATF6; ERN1; EIF2AK3
ERN1 -> XBP1; TRAF2
TRAF2 -> MAP3K5; 125176790 [CASP12]
MAP3K5 -> MAP2K7
MAP2K7 -> MAPK8/MAPK10/MAPK9 (phosphorylation)
XBP1 => DDIT3
EIF2AK3 -> EIF2S1
EIF2S1 -> ATF4
ATF4 => DDIT3
SNCA -| HSPA5
Amyloid beta protein 40/Amyloid beta protein 42 -> CACNA1B group (CACNA1B, CACNA1C, CACNA1D, CACNA1F, CACNA1S); CHRNA7; FAS
FAS -> FADD
FADD -> CASP8
CASP8 -> BID
BID -> BAX; BAK1
PRNP -| CACNA1B group
HTT -| STX1A
STX1A -| CACNA1B group
PRNP -| HSPA5
HTT -> MAP3K10
MAP3K10 -> MAP2K7 (phosphorylation)
Rotenone -| ND1 group (ND1, ND2, ND3, ND4, ND4L, ND5, ND6, NDUFV1, NDUFV2, NDUFV3, NDUFA1, NDUFA2, NDUFA3, COXFA4, COXFA4L2, NDUFA5, NDUFA6, NDUFA7, NDUFA8, NDUFA9, NDUFA10, NDUFAB1, NDUFA11, NDUFA12, NDUFA13, NDUFB1, NDUFB2, NDUFB3, NDUFB4, NDUFB5, NDUFB6, NDUFB7, NDUFB8, NDUFB9, NDUFB10, NDUFB11, NDUFS1, NDUFS2, NDUFS3, NDUFS4, NDUFS5, NDUFS6, NDUFS7, NDUFS8, NDUFC1, NDUFC2, 125150789 [NDUFA1], 125168720 [NDUFA4], 125175126 [NDUFB1])
FASLG -> FAS
1-Methyl-4-phenylpyridinium -| ND1 group
PINK1 -| ND1 group
SNCA -| ND1 group
TARDBP -| ND1 group
LRRK2 -> 125150988 [CYC] group (indirect effect)
HTT -/- the complex of HIP1 + IFT57 + CASP8
the complex of HIP1 + IFT57 + CASP8 -> CASP3
125176790 [CASP12] -> CASP3
Maneb -| CYTB group (CYTB, 125153355 [UQCRFS1], 125156049 [CYC1], 125159959 [QCR1], 125154204 [QCR2], 125171857 [QCR6], 125156146 [QCR7], 125152993 [QCR8], 125148798 [QCR9])
SOD1/125162338 [SOD1] -| VDAC1; TOMM40/TOMM40L
SOD1/125162338 [SOD1] -> Superoxide/Hydrogen peroxide (indirect effect)
Amyloid beta protein 40/Amyloid beta protein 42 -| COX3 group (COX3, COX1, COX2, 125163090 [COX4], 125168830 [COX5A], 125153234 [COX6B], 125153617 [COX6B], 125154053 [COX6B], 125157803 [COX6B], 125156553 [COX6C], 125174036 [COX7C], 125176702 [COX8])
HTT -| SDHA group (SDHA, SDHB, SDHC, SDHD); CYTB group
BCL2 -| VDAC1
HTRA2 -| 125150988 [CYC] group
TRAP1 -| 125150988 [CYC] group
APAF1 -> CASP9
PINK1 -/- PRKN
PRKN -/- MFN1/MFN2
Amyloid beta protein 40/Amyloid beta protein 42 -> PPID/125163879 [PPID]
Amyloid beta protein 40/Amyloid beta protein 42 -| HSD17B10
HSD17B10 -> VDAC1 group (VDAC1, SLC25A5, SLC25A6, SLC25A4, SLC25A31, PPIF, VDAC2, VDAC3, 125154798 [SLC25A4S], 125174064 [VDAC2], 125165576 [VDAC3])
VDAC1 group -> 125150988 [CYC] group (indirect effect)
PPID/125163879 [PPID] -> VDAC1 group
PARK7 -/- BCL2L1
BCL2L1 -/- BAX
BAX -> 125150988 [CYC] group (indirect effect)
PRKN -/- BAX
TNF -> TNFRSF1A/TNFRSF1B
TNFRSF1A/TNFRSF1B -> DAXX
DAXX -> MAP3K5
MAP3K5 -> MAP2K3; MAP2K6 (phosphorylation)
MAP2K3 -> MAPK14 group (MAPK14, MAPK13, MAPK12, MAPK11) (phosphorylation)
MAP2K6 -> MAPK14 group (phosphorylation)
OPTN -/- MAP1LC3C group (MAP1LC3C, MAP1LC3B, MAP1LC3A, 125155828 [MAP1LC], 125168459 [MAP1LC])
NEFL -| KIF5B group (KIF5B, KIF5A, KIF5C, KLC3, KLC4, KLC1, KLC2)
the complex of TBK1 + TANK -> SMCR8 (phosphorylation)
the complex of TBK1 + TANK -/- SQSTM1
SQSTM1 -/- MAP1LC3C group
RAB1A -/- C9orf72
C9orf72 -/- the complex of ULK1/ULK2 + ATG13 + ATG101
the complex of ULK1/ULK2 + ATG13 + ATG101 -> the complex of BECN2/BECN1 + PIK3R4 (phosphorylation)
AMBRA1 -> BECN2/BECN1 (phosphorylation)
HTT -| BECN2/BECN1
ATXN3 -/- BECN2/BECN1
ALS2 -/- RAB5A
ALS2 --- RAC1
PSEN1 -> GSK3B
GSK3B -| KIF5B group (phosphorylation)
NEFM -| KIF5B group
NEFH -| KIF5B group
MTOR -| ULK1/ULK2
ATG101 -> RB1CC1 (phosphorylation)
the complex of BECN2/BECN1 + PIK3R4 + NRBF2 + PIK3C3 + ATG14 -> 1-Phosphatidyl-1D-myo-inositol 3-phosphate
1-Phosphatidyl-1D-myo-inositol 3-phosphate -> WIPI1/WIPI2; ZFYVE1
ATG2B/ATG2A --- WIPI1/WIPI2
Calcium cation -> PPP3CB group; CAPN1/CAPN2
CAPN1/CAPN2 -> CDK5R1
PPP3CB group -> GSK3B
GSK3B -> MAPT (phosphorylation)
MAPT -| TUBAL3 group (TUBAL3, TUBA1B, TUBA8, 125148587 [TUBA], 125148772 [TUBA], 125149268 [TUBA], 125155316 [TUBA], 125169495 [TUBA], 125169496 [TUBA], 125172799 [TUBA]); TUBB6 group (TUBB6, TUBB4B, TUBB4A, TUBB1, TUBB2A, TUBB, 125158857 [TUBB], 125165938 [TUBB])
CALM3 group -> CAMK2G group (CAMK2G, CAMK2B, CAMK2D, CAMK2A)
CAMK2G group -> MAPT (phosphorylation)
CDK5R1 -> MAPT (phosphorylation)
PRNP -> GSK3B; CSNK2A2/CSNK2A1/CSNK2B
CSNK2A2/CSNK2A1/CSNK2B -| KIF5B group (phosphorylation)
HTT -> MAPK8/MAPK10/MAPK9
MAPK8/MAPK10/MAPK9 -| KIF5B group (phosphorylation)
FZD1 group (FZD1, FZD7, FZD2, FZD3, FZD4, FZD8, FZD5, FZD6, FZD10, FZD9) -> DVL2/DVL1/DVL3
DVL2/DVL1/DVL3 -| GSK3B
GSK3B -| CTNNB1 (phosphorylation)
CDK5 -> MAPT (phosphorylation)
SOD1/125162338 [SOD1] -| DNAH10 group (DNAH10, DNAH2, DNAH9, DNAH1, DNAH17, DNAH3, DNAH14, DNAH11, DNAH12, DNAH6, DNAH5, DNAH8, DNAH7, DNAI1, DNAI2, DNAL1, DNAL4)
Amyloid beta protein 40/Amyloid beta protein 42 -> AGER
Amyloid beta protein 40/Amyloid beta protein 42 -> DKK1/DKK2/DKK4 (indirect effect)
DKK1/DKK2/DKK4 -| WNT1 group (WNT1, WNT2, WNT2B, WNT3, WNT3A, WNT4, WNT5A, WNT5B, WNT6, WNT7A, WNT7B, WNT8B, WNT8A, WNT9B, WNT9A, WNT10B, WNT10A, WNT11, WNT16)
WNT1 group -> the complex of LRP6/LRP5 + FZD1 group
AGER -> HRAS/KRAS/NRAS; NOX1/CYBB/NOX4
NOX1/CYBB/NOX4 -> Superoxide
Superoxide -> RELA/NFKB1
RELA/NFKB1 => NOS2; PTGS2; TNF; IL6; IL1A/IL1B; CSF1
HRAS/KRAS/NRAS -> ARAF/BRAF/RAF1
ARAF/BRAF/RAF1 -> MAP2K1/MAP2K2 (phosphorylation)
MAP2K1/MAP2K2 -> MAPK1/MAPK3 (phosphorylation)
[Protein]-N(epsilon)-(carboxymethyl)lysine/[Protein]-N(epsilon)-(carboxyethyl)lysine/[Protein]-pyrraline -> AGER

Genes:
WNT2 (125160216): protein Wnt-2 [K00182]
WNT2B (125171980): protein Wnt-2b isoform X1 [K00182]
SDHA (125159809): succinate dehydrogenase [ubiquinone] flavoprotein subunit, mitochondrial isoform X1 [K00234; EC 1.3.5.1]
SDHB (125173302): succinate dehydrogenase [ubiquinone] iron-sulfur subunit, mitochondrial [K00235; EC 1.3.5.1]
SDHC (125155040): succinate dehydrogenase cytochrome b560 subunit, mitochondrial isoform X1 [K00236]
SDHD (125176290): succinate dehydrogenase [ubiquinone] cytochrome b small subunit, mitochondrial isoform X1 [K00237]
WNT3 (125151215): proto-oncogene Wnt-3 [K00312]
WNT3A (125160069): protein Wnt-3a [K00312]
WNT4 (125172782): protein Wnt-4 isoform X1 [K00408]
125153355: ubiquinol-cytochrome c reductase iron-sulfur subunit [K00411; EC 7.1.1.8]
CYTB (26129653): ubiquinol-cytochrome c reductase cytochrome b subunit [K00412]
125156049: ubiquinol-cytochrome c reductase cytochrome c1 subunit [K00413]
125159959: ubiquinol-cytochrome c reductase core subunit 1 [K00414]
125154204: ubiquinol-cytochrome c reductase core subunit 2 [K00415]
125171857: ubiquinol-cytochrome c reductase subunit 6 [K00416]
125156146: ubiquinol-cytochrome c reductase subunit 7 [K00417]
125152993: ubiquinol-cytochrome c reductase subunit 8 [K00418]
125148798: ubiquinol-cytochrome c reductase subunit 9 [K00419]
GPX1 (125154334): glutathione peroxidase [K00432; EC 1.11.1.9]
GPX5 (125165506): glutathione peroxidase [K00432; EC 1.11.1.9]
GPX6 (125165507): glutathione peroxidase [K00432; EC 1.11.1.9]
GPX2 (125167188): glutathione peroxidase [K00432; EC 1.11.1.9]
GPX7 (125172094): glutathione peroxidase [K00432; EC 1.11.1.9]
GPX3 (125173605): glutathione peroxidase [K00432; EC 1.11.1.9]
GPX8 (125174682): glutathione peroxidase [K00432; EC 1.11.1.9]
WNT5A (125160630): protein Wnt-5a isoform X1 [K00444]
WNT5B (125170942): protein Wnt-5b [K00444]
WNT6 (125174071): protein Wnt-6 [K00445]
WNT7A (125161015): protein Wnt-7a isoform X1 [K00572]
WNT7B (125171258): protein Wnt-7b [K00572]
WNT8B (125147616): protein Wnt-8b [K00714]
WNT8A (125171462): protein Wnt-8a [K00714]
PIK3C3 (125149250): phosphatidylinositol 3-kinase catalytic subunit type 3 isoform X1 [K00914; EC 2.7.1.137]
WNT9B (125152224): protein Wnt-9b isoform X1 [K01064]
WNT9A (125160070): protein Wnt-9a isoform X1 [K01064]
PLCG1 (125161716): 1-phosphatidylinositol 4,5-bisphosphate phosphodiesterase gamma-1 isoform X1 [K01116; EC 3.1.4.11]
WNT10B (125170371): protein Wnt-10b [K01357]
WNT10A (125174069): protein Wnt-10a [K01357]
CAPN1 (125176092): calpain-1 [K01367; EC 3.4.22.52]
WNT11 (125176907): protein Wnt-11 [K01384]
WNT16 (125161262): protein Wnt-16 [K01558]
APAF1 (125170378): apoptotic protease-activating factor 1 isoform X1 [K02084]
APC (125146806): adenomatous polyposis coli protein isoform X1 [K02085]
APC2 (125159701): adenomatous polyposis coli protein 2 [K02085]
CDK5 (125160201): cyclin-dependent kinase 5 isoform X1 [K02090; EC 2.7.11.22]
CTNNB1 (125174795): catenin beta-1 [K02105]
ATP8 (26129647): F-type H+-transporting ATPase subunit 8 [K02125]
ATP6 (26129623): F-type H+-transporting ATPase subunit a [K02126]
ATP5PB (125172598): F-type H+-transporting ATPase subunit b [K02127]
125156206: ATP synthase F(0) complex subunit C2, mitochondrial-like [K02128]
ATP5MC2 (125171057): ATP synthase F(0) complex subunit C2, mitochondrial [K02128]
ATP5MC3 (125173814): ATP synthase F(0) complex subunit C3, mitochondrial [K02128]
ATP5PF (125174658): F-type H+-transporting ATPase subunit 6 [K02131]
ATP5F1A (125149314): F-type H+-transporting ATPase subunit alpha [K02132]
ATP5F1B (125171000): F-type H+-transporting ATPase subunit beta [K02133; EC 7.1.2.2]
ATP5F1D (125159723): F-type H+-transporting ATPase subunit delta [K02134]
ATP5F1E (125161661): F-type H+-transporting ATPase subunit epsilon [K02135]
ATP5F1C (125169535): F-type H+-transporting ATPase subunit gamma [K02136]
ATP5PO (125175560): F-type H+-transporting ATPase subunit O [K02137]
ATP5PD (125151737): F-type H+-transporting ATPase subunit d [K02138]
AXIN1 (125154035): axin-1 isoform X1 [K02157]
BAD (125176067): bcl2-associated agonist of cell death [K02158]
BAX (125152529): apoptosis regulator BAX [K02159]
BCL2 (125149087): apoptosis regulator Bcl-2 isoform X1 [K02161]
DKK1 (125148003): dickkopf 1/2/4 [K02165]
DKK2 (125163910): dickkopf 1/2/4 [K02165]
DKK4 (125164274): dickkopf 1/2/4 [K02165]
CALM3 (125153015): calmodulin-3 [K02183]
CALM2 (125162422): calmodulin-2 [K02183]
CALM1 (125168195): calmodulin-1 [K02183]
CALML4 (125168883): LOW QUALITY PROTEIN: calmodulin-like protein 4 [K02183]
125170921: calmodulin-like [K02183]
125171182: calmodulin-like protein 3 [K02183]
CALML6 (125174053): LOW QUALITY PROTEIN: calmodulin-like protein 6 [K02183]
CASP3 (125163566): caspase-3 isoform X1 [K02187; EC 3.4.22.56]
FZD2 (125158384): frizzled-2 [K02235]
COX1 (26129644): cytochrome c oxidase subunit 1 [K02256; EC 7.1.1.9]
COX2 (26129646): cytochrome c oxidase subunit 2 [K02261]
COX3 (26129624): cytochrome c oxidase subunit 3 [K02262]
125163090: cytochrome c oxidase subunit 4 isoform 2, mitochondrial isoform X1 [K02263]
125168830: cytochrome c oxidase subunit 5A, mitochondrial [K02264]
125153234: cytochrome c oxidase subunit 6B2 [K02267]
125153617: cytochrome c oxidase subunit 6B1 [K02267]
125154053: cytochrome c oxidase subunit 6b-1-like [K02267]
125157803: cytochrome c oxidase subunit 6B1-like [K02267]
125156553: cytochrome c oxidase subunit 6c [K02268]
125174036: cytochrome c oxidase subunit 7c [K02272]
125176702: cytochrome c oxidase subunit 8 [K02273]
DAXX (125165447): death-associated protein 6 [K02308]
FZD3 (125164287): frizzled-3 isoform X1 [K02329]
DVL2 (125151466): LOW QUALITY PROTEIN: segment polarity protein dishevelled homolog DVL-2 [K02353]
DVL1 (125172007): segment polarity protein dishevelled homolog DVL-1 isoform X1 [K02353]
DVL3 (125175326): segment polarity protein dishevelled homolog DVL-3 [K02353]
FZD4 (125177054): frizzled-4 [K02354]
FADD (125146980): FAS-associated death domain protein [K02373]
FZD8 (125171085): frizzled-8 [K02375]
FZD5 (125172587): frizzled-5 [K02375]
FZD6 (125156618): frizzled-6 [K02376]
FZD1 (125150691): frizzled-1 [K02432]
FZD7 (125172467): frizzled-7 isoform X1 [K02432]
NFKB1 (125163593): nuclear factor NF-kappa-B p105 subunit isoform X1 [K02580]
PRKCA (125151135): protein kinase C alpha type [K02677; EC 2.7.11.13]
PSMA1 (125176564): proteasome subunit alpha type-1 isoform X1 [K02725; EC 3.4.25.1]
PSMA2 (125160361): 20S proteasome subunit alpha 2 [K02726; EC 3.4.25.1]
PSMA3 (125167358): 20S proteasome subunit alpha 7 [K02727; EC 3.4.25.1]
PSMA4 (125158992): 20S proteasome subunit alpha 3 [K02728; EC 3.4.25.1]
PSMA5 (125172476): 20S proteasome subunit alpha 5 [K02729; EC 3.4.25.1]
PSMA6 (125168438): 20S proteasome subunit alpha 1 [K02730; EC 3.4.25.1]
PSMA8 (125148578): 20S proteasome subunit alpha 4 [K02731; EC 3.4.25.1]
PSMA7 (125162991): 20S proteasome subunit alpha 4 [K02731; EC 3.4.25.1]
PSMB1 (125165771): 20S proteasome subunit beta 6 [K02732; EC 3.4.25.1]
PSMB2 (125173820): 20S proteasome subunit beta 4 [K02734; EC 3.4.25.1]
PSMB3 (125158702): 20S proteasome subunit beta 3 [K02735; EC 3.4.25.1]
PSMB4 (125159553): 20S proteasome subunit beta 7 [K02736; EC 3.4.25.1]
PSMB5 (125167251): 20S proteasome subunit beta 5 [K02737; EC 3.4.25.1]
PSMB6 (125151253): 20S proteasome subunit beta 1 [K02738; EC 3.4.25.1]
PSMB7 (125150717): 20S proteasome subunit beta 2 [K02739; EC 3.4.25.1]
HRAS (125146782): GTPase HRas isoform X1 [K02833]
FZD10 (125149242): frizzled-10 [K02842]
FZD9 (125154616): frizzled-9 [K02842]
UBA52 (125160151): ubiquitin-large subunit ribosomal protein L40e [K02927]
RPS27A (125161747): ubiquitin-40S ribosomal protein S27a [K02977]
125171869: ubiquitin-40S ribosomal protein S27a-like [K02977]
PSMD2 (125175430): 26S proteasome non-ATPase regulatory subunit 2 [K03028]
PSMD4 (125159488): 26S proteasome non-ATPase regulatory subunit 4 [K03029]
PSMD14 (125172435): 26S proteasome non-ATPase regulatory subunit 14 isoform X1 [K03030]
PSMD8 (125153688): 26S proteasome non-ATPase regulatory subunit 8 [K03031]
PSMD1 (125172841): 26S proteasome non-ATPase regulatory subunit 1 [K03032]
PSMD3 (125158504): 26S proteasome non-ATPase regulatory subunit 3 [K03033]
PSMD12 (125151174): 26S proteasome non-ATPase regulatory subunit 12 [K03035]
PSMD11 (125151698): 26S proteasome non-ATPase regulatory subunit 11 [K03036]
PSMD6 (125160850): 26S proteasome non-ATPase regulatory subunit 6 [K03037]
PSMD7 (125153483): 26S proteasome non-ATPase regulatory subunit 7 [K03038]
PSMD13 (125176266): 26S proteasome non-ATPase regulatory subunit 13 [K03039]
PSMC2 (125160924): 26S proteasome regulatory subunit 7 [K03061]
PSMC1 (125167766): 26S proteasome regulatory subunit 4 [K03062]
125174427: 26S proteasome regulatory subunit T2 [K03062]
PSMC4 (125153430): 26S proteasome regulatory subunit 6B [K03063]
PSMC6 (125167686): 26S proteasome regulatory subunit 10B isoform X1 [K03064]
PSMC3 (125147077): 26S proteasome regulatory subunit 6A [K03065]
PSMC5 (125151919): 26S proteasome regulatory subunit 8 isoform X1 [K03066]
LRP6 (125169699): low-density lipoprotein receptor-related protein 6 [K03068]
LRP5 (125176147): low-density lipoprotein receptor-related protein 5 isoform X1 [K03068]
FRAT1 (125147395): proto-oncogene FRAT1 [K03069]
GSK3B (125174815): glycogen synthase kinase-3 beta isoform X1 [K03083; EC 2.7.11.26]
FRAT2 (125148448): GSK-3-binding protein FRAT2 [K03096]
CSNK2A2 (125153048): casein kinase II subunit alpha' isoform X1 [K03097; EC 2.7.11.1]
CSNK2A1 (125161877): casein kinase II subunit alpha [K03097; EC 2.7.11.1]
CSNK2B (125165434): casein kinase II subunit beta [K03115]
TNF (125165327): tumor necrosis factor [K03156]
TNFRSF1A (125170769): tumor necrosis factor receptor superfamily member 1A [K03158]
TRAF2 (125150056): TNF receptor-associated factor 2 isoform X1 [K03173; EC 2.3.2.27]
UBA1 (125157231): ubiquitin-like modifier-activating enzyme 1 [K03178; EC 6.2.1.45]
WNT1 (125170971): proto-oncogene Wnt-1 [K03209]
EIF2S1 (125168921): eukaryotic translation initiation factor 2 subunit 1 [K03237]
CAT (125176316): catalase [K03781; EC 1.11.1.6]
CAPN2 (125159604): calpain-2 catalytic subunit isoform X1 [K03853; EC 3.4.22.53]
ND1 (26129636): NADH-ubiquinone oxidoreductase chain 1 [K03878; EC 7.1.1.2]
ND2 (26129639): NADH-ubiquinone oxidoreductase chain 2 [K03879; EC 7.1.1.2]
ND3 (26129648): NADH-ubiquinone oxidoreductase chain 3 [K03880; EC 7.1.1.2]
ND4 (26129627): NADH-ubiquinone oxidoreductase chain 4 [K03881; EC 7.1.1.2]
ND4L (26129649): NADH-ubiquinone oxidoreductase chain 4L [K03882; EC 7.1.1.2]
ND5 (26129652): NADH-ubiquinone oxidoreductase chain 5 [K03883; EC 7.1.1.2]
ND6 (26129629): NADH-ubiquinone oxidoreductase chain 6 [K03884; EC 7.1.1.2]
NDUFS1 (125172585): NADH dehydrogenase (ubiquinone) Fe-S protein 1 [K03934; EC 7.1.1.2]
NDUFS2 (125155126): NADH dehydrogenase (ubiquinone) Fe-S protein 2 [K03935; EC 7.1.1.2]
NDUFS3 (125147127): NADH dehydrogenase (ubiquinone) Fe-S protein 3 [K03936; EC 7.1.1.2]
NDUFS4 (125170705): NADH dehydrogenase (ubiquinone) Fe-S protein 4 [K03937]
NDUFS5 (125172549): NADH dehydrogenase (ubiquinone) Fe-S protein 5 [K03938]
NDUFS6 (125176954): NADH dehydrogenase (ubiquinone) Fe-S protein 6 [K03939]
NDUFS7 (125159706): NADH dehydrogenase (ubiquinone) Fe-S protein 7 [K03940; EC 7.1.1.2]
NDUFS8 (125176261): NADH dehydrogenase (ubiquinone) Fe-S protein 8 [K03941; EC 7.1.1.2]
NDUFV1 (125147019): NADH dehydrogenase (ubiquinone) flavoprotein 1 [K03942; EC 7.1.1.2]
NDUFV2 (125148899): NADH dehydrogenase (ubiquinone) flavoprotein 2 [K03943; EC 7.1.1.2]
NDUFV3 (125159132): NADH dehydrogenase (ubiquinone) flavoprotein 3 [K03944]
125150789: NADH dehydrogenase (ubiquinone) 1 alpha subcomplex subunit 1 [K03945]
NDUFA1 (125157826): NADH dehydrogenase (ubiquinone) 1 alpha subcomplex subunit 1 [K03945]
NDUFA2 (125176490): NADH dehydrogenase (ubiquinone) 1 alpha subcomplex subunit 2 [K03946]
NDUFA3 (125153388): NADH dehydrogenase (ubiquinone) 1 alpha subcomplex subunit 3 [K03947]
COXFA4 (125160931): NADH dehydrogenase (ubiquinone) 1 alpha subcomplex subunit 4 [K03948]
125168720: NADH dehydrogenase (ubiquinone) 1 alpha subcomplex subunit 4 [K03948]
COXFA4L2 (125170949): NADH dehydrogenase (ubiquinone) 1 alpha subcomplex subunit 4 [K03948]
NDUFA5 (125160790): NADH dehydrogenase (ubiquinone) 1 alpha subcomplex subunit 5 [K03949]
NDUFA6 (125170494): NADH dehydrogenase (ubiquinone) 1 alpha subcomplex subunit 6 [K03950]
NDUFA7 (125160970): NADH dehydrogenase (ubiquinone) 1 alpha subcomplex subunit 7 [K03951]
NDUFA8 (125150538): NADH dehydrogenase (ubiquinone) 1 alpha subcomplex subunit 8 [K03952]
NDUFA9 (125170024): NADH dehydrogenase (ubiquinone) 1 alpha subcomplex subunit 9 [K03953]
NDUFA10 (125158910): NADH dehydrogenase (ubiquinone) 1 alpha subcomplex subunit 10 [K03954]
NDUFAB1 (125154738): NADH dehydrogenase (ubiquinone) 1 alpha/beta subcomplex 1, acyl-carrier protein [K03955]
NDUFA11 (125150437): NADH dehydrogenase (ubiquinone) 1 alpha subcomplex subunit 11 [K03956]
